# N-Glycan biosynthesis - Chanodichthys erythropterus (predatory carp)
KEGG pathway cery00510
Organism: Chanodichthys erythropterus (predatory carp) (Eukaryotes > Animals > Fishes > Cypriniformes)
Genes are placed on KEGG's reference pathway by orthology. The organism may not use every step.
Class: Metabolism > Glycan biosynthesis and metabolism

N-glycans or asparagine-linked glycans are major constituents of glycoproteins in eukaryotes. N-glycans are covalently attached to asparagine with the consensus sequence of Asn-X-Ser/Thr by an N-glycosidic bond, GlcNAc b1- Asn. Biosynthesis of N-glycans begins on the cytoplasmic face of the ER membrane with the transferase reaction of UDP-GlcNAc and the lipid-like precursor P-Dol (dolichol phosphate) to generate GlcNAc a1- PP-Dol. After sequential addition of monosaccharides by ALG glycosyltransferases, the N-glycan precursor is attached by the OST (oligosaccharyltransferase) complex to the polypeptide chain that is being synthesized and translocated through the ER membrane. The protein-bound N-glycan precursor is subsequently trimmed, extended, and modified in the ER and Golgi by a complex series of reactions catalyzed by membrane-bound glycosidases and glycosyltransferases. N-glycans thus synthesized are classified into three types: high-mannose type, complex type, and hybrid type. Defects in N-glycan biosynthesis lead to a variety of human diseases known as congenital disorders of glycosylation.

N-glycan precursor biosynthesis (module M00055, complete in this genome):
Step 1: Dolichyl phosphate => N-Acetyl-D-glucosaminyldiphosphodolichol. UDP-N-acetyl-alpha-D-glucosamine + Dolichyl phosphate <=> UMP + N-Acetyl-D-glucosaminyldiphosphodolichol (R05969, EC 2.7.8.15). Catalysed by UDP-N-acetylglucosamine--dolichyl-phosphate N-acetylglucosaminephosphotransferase: dpagt1 (137034358).
Step 2: N-Acetyl-D-glucosaminyldiphosphodolichol => N,N'-Chitobiosyldiphosphodolichol. UDP-N-acetyl-D-glucosamine + N-Acetyl-D-glucosaminyldiphosphodolichol <=> UDP + N,N'-Chitobiosyldiphosphodolichol (R05970, EC 2.4.1.141). Catalysed by beta-1,4-N-acetylglucosaminyltransferase: alg13 (137013009), zgc:92907 (137020607); beta-1,4-N-acetylglucosaminyltransferase: alg14 (137013427).
Step 3: N,N'-Chitobiosyldiphosphodolichol => (GlcNAc)2 (Man)1 (PP-Dol)1. GDP-D-mannose + N,N'-Chitobiosyldiphosphodolichol <=> GDP + G00003 (R05972, EC 2.4.1.142). Catalysed by beta-1,4-mannosyltransferase: alg1 (137011376).
Step 4: (GlcNAc)2 (Man)1 (PP-Dol)1 => (GlcNAc)2 (Man)2 (PP-Dol)1. GDP-D-mannose + G00003 <=> GDP + G00004 (R05973, EC 2.4.1.132). Catalysed by alpha-1,3/alpha-1,6-mannosyltransferase: alg2 (137027139).
Step 5: (GlcNAc)2 (Man)2 (PP-Dol)1 => (GlcNAc)2 (Man)3 (PP-Dol)1. GDP-D-mannose + G00004 <=> GDP + G00005 (R06238, EC 2.4.1.257). Catalysed by alpha-1,3/alpha-1,6-mannosyltransferase: alg2.
Step 6: (GlcNAc)2 (Man)3 (PP-Dol)1 => (GlcNAc)2 (Man)4 (PP-Dol)1. G00005 + GDP-D-mannose <=> G10526 + GDP (R06127, EC 2.4.1.131). Catalysed by alpha-1,2-mannosyltransferase: alg11 (137031861).
Step 7: (GlcNAc)2 (Man)4 (PP-Dol)1 => (GlcNAc)2 (Man)5 (PP-Dol)1. G10526 + GDP-D-mannose <=> G00006 + GDP (R06128, EC 2.4.1.131). Catalysed by alpha-1,2-mannosyltransferase: alg11.
Step 8: (GlcNAc)2 (Man)5 (PP-Dol)1 => (GlcNAc)2 (Man)6 (PP-Dol)1. Dolichyl phosphate D-mannose + G00006 <=> Dolichyl phosphate + G10595 (R06258, EC 2.4.1.258). Catalysed by alpha-1,3-mannosyltransferase: alg3 (137003058).
Step 9: (GlcNAc)2 (Man)6 (PP-Dol)1 => (GlcNAc)2 (Man)7 (PP-Dol)1. Dolichyl phosphate D-mannose + G10595 <=> Dolichyl phosphate + G10596 (R06259, EC 2.4.1.259). Catalysed by alpha-1,2-mannosyltransferase: alg9 (137033860).
Step 10: (GlcNAc)2 (Man)7 (PP-Dol)1 => (GlcNAc)2 (Man)8 (PP-Dol)1. Dolichyl phosphate D-mannose + G10596 <=> Dolichyl phosphate + G10597 (R06260, EC 2.4.1.260). Catalysed by alpha-1,6-mannosyltransferase: alg12 (137024625).
Step 11: (GlcNAc)2 (Man)8 (PP-Dol)1 => (GlcNAc)2 (Man)9 (PP-Dol)1. Dolichyl phosphate D-mannose + G10597 <=> Dolichyl phosphate + G00007 (R06261, EC 2.4.1.261). Catalysed by alpha-1,2-mannosyltransferase: alg9.
Step 12: From the substrate of step 1: Dolichyl phosphate => Dolichyl beta-D-glucosyl phosphate. UDP-glucose + Dolichyl phosphate <=> UDP + Dolichyl beta-D-glucosyl phosphate (R01005, EC 2.4.1.117). Catalysed by dolichyl-phosphate beta-glucosyltransferase: alg5 (137028667).
Step 13: Dolichyl beta-D-glucosyl phosphate + (GlcNAc)2 (Man)9 (PP-Dol)1 => (Glc)1 (GlcNAc)2 (Man)9 (PP-Dol)1. Dolichyl D-glucosyl phosphate + G00007 <=> Dolichyl phosphate + G10598 (R06262, EC 2.4.1.267). Catalysed by alpha-1,3-glucosyltransferase: alg6 (137010981).
Step 14: (Glc)1 (GlcNAc)2 (Man)9 (PP-Dol)1 => (Glc)2 (GlcNAc)2 (Man)9 (PP-Dol)1. Dolichyl D-glucosyl phosphate + G10598 <=> Dolichyl phosphate + G10599 (R06263, EC 2.4.1.265). Catalysed by alpha-1,3-glucosyltransferase: alg8 (137012770).
Step 15: (Glc)2 (GlcNAc)2 (Man)9 (PP-Dol)1 => (Glc)3 (GlcNAc)2 (Man)9 (PP-Dol)1. Dolichyl D-glucosyl phosphate + G10599 <=> Dolichyl phosphate + G00008 (R06264, EC 2.4.1.256). Catalysed by alpha-1,2-glucosyltransferase: alg10 (137023982).

N-glycan biosynthesis, complex type (module M00075, complete in this genome):
Step 1: (GlcNAc)3 (Man)5 (Asn)1 => (GlcNAc)3 (Man)3 (Asn)1. G00013 + 2 H2O <=> G00014 + 2 alpha-D-Mannose (R05984, EC 3.2.1.114). Catalysed by alpha-mannosidase II: man2a2 (137014678), man2a1 (137033700).
Step 2: (GlcNAc)3 (Man)3 (Asn)1 => (GlcNAc)4 (Man)3 (Asn)1. UDP-N-acetyl-D-glucosamine + G00014 <=> UDP + G00015 (R05985, EC 2.4.1.143). Catalysed by alpha-1,6-mannosyl-glycoprotein beta-1,2-N-acetylglucosaminyltransferase: mgat2 (137018655), si:ch73-91k6.2 (137019231).
Step 3: (GlcNAc)4 (Man)3 (Asn)1 => (GlcNAc)5 (Man)3 (Asn)1. UDP-N-acetyl-D-glucosamine + G00015 <=> UDP + G00019 (R05986, EC 2.4.1.144). Catalysed by beta-1,4-mannosyl-glycoprotein beta-1,4-N-acetylglucosaminyltransferase: mgat3b (137011429), mgat3a (137017365).
Step 4: From the product of step 2: (GlcNAc)4 (Man)3 (Asn)1 => (GlcNAc)5 (Man)3 (Asn)1. UDP-N-acetyl-D-glucosamine + G00015 <=> UDP + G00020 (R05987, EC 2.4.1.145). Catalysed by alpha-1,3-mannosylglycoprotein beta-1,4-N-acetylglucosaminyltransferase A/B: zgc:154054 (137017428), mgat4b (137019270), mgat4a (137036528).
Step 5: (GlcNAc)5 (Man)3 (Asn)1 => (GlcNAc)6 (Man)3 (Asn)1. UDP-N-acetyl-D-glucosamine + G00020 <=> UDP + G00021 (R05991, EC 2.4.1.155). Catalysed by alpha-1,3(6)-mannosylglycoprotein beta-1,6-N-acetyl-glucosaminyltransferase: mgat5 (137027652); mannosyl alpha-1,6-glycoprotein beta-1,6-N-acetyl-glucosaminyltransferase, isozyme B: 137017955.
Step 6: (GlcNAc)6 (Man)3 (Asn)1 => (GlcNAc)7 (Man)3 (Asn)1. UDP-N-acetyl-D-glucosamine + G00021 <=> UDP + G00022 (R05992, EC 2.4.1.201). Catalysed by alpha-1,3-mannosylglycoprotein beta-1,4-N-acetylglucosaminyltransferase C: zgc:101663 (137009566), mgat4c (137022792).
Step 7: From the product of step 2: (GlcNAc)4 (Man)3 (Asn)1 => Core fucose. GDP-L-fucose + G00015 <=> GDP + Core fucose (R05988, EC 2.4.1.68). Catalysed by glycoprotein 6-alpha-L-fucosyltransferase: fut8a (137006328), fut8b (137018281).
Step 8: Core fucose => (Gal)2 (GlcNAc)4 (LFuc)1 (Man)3 (Asn)1. 2 UDP-D-galactose + Core fucose <=> 2 UDP + G00017 (R05989, EC 2.4.1.38). Catalysed by beta-1,4-galactosyltransferase 1: b4galt1l (137023148), b4galt1 (137032675); beta-1,4-galactosyltransferase 2: b4galt2 (137002896); beta-1,4-galactosyltransferase 3: b4galt3 (137008967), si:dkey-199f5.8 (137036011).
Step 9: (Gal)2 (GlcNAc)4 (LFuc)1 (Man)3 (Asn)1 => DS 3. 2 CMP-N-acetylneuraminate + G00017 <=> 2 CMP + DS 3 (R05990, EC 2.4.3.1). Catalysed by beta-galactoside alpha-2,6-sialyltransferase (sialyltransferase 1): st6gal1 (137013002).

N-glycan precursor trimming (module M00073, complete in this genome):
Step 1: (Glc)3 (GlcNAc)2 (Man)9 (Asn)1 => (Glc)2 (GlcNAc)2 (Man)9 (Asn)1. H2O + G00009 <=> beta-D-Glucose + G00171 (R05979, EC 3.2.1.106). Catalysed by mannosyl-oligosaccharide glucosidase: mogs (137032586).
Step 2: (Glc)2 (GlcNAc)2 (Man)9 (Asn)1 => (Glc)1 (GlcNAc)2 (Man)9 (Asn)1. H2O + G00171 <=> D-Glucose + G00010 (R05980, EC 3.2.1.207). Catalysed by mannosyl-oligosaccharide alpha-1,3-glucosidase: ganabb (137017241), ganaba (137033658).
Step 3: (Glc)1 (GlcNAc)2 (Man)9 (Asn)1 => (GlcNAc)2 (Man)9 (Asn)1. H2O + G00010 <=> D-Glucose + G00011 (R05981, EC 3.2.1.207). Catalysed by mannosyl-oligosaccharide alpha-1,3-glucosidase: ganabb, ganaba.
Step 4: (GlcNAc)2 (Man)9 (Asn)1 => (GlcNAc)2 (Man)8 (Asn)1. H2O + G00011 <=> D-Mannose + G10694 (R06722, EC 3.2.1.209). Catalysed by endoplasmic reticulum Man9GlcNAc2 1,2-alpha-mannosidase: man1b1a (137012967), man1b1b (137034220).
Step 5: (GlcNAc)2 (Man)8 (Asn)1 => (GlcNAc)2 (Man)5 (Asn)1. G10694 + 3 H2O <=> G00012 + 3 D-Mannose (R12479, EC 3.2.1.113). Catalysed by mannosyl-oligosaccharide alpha-1,2-mannosidase: man1a1 (137019158), man1a2 (137036488), 137037550.

Further reactions:
* (Glc)3 (GlcNAc)2 (Man)9 (PP-Dol)1 + Protein asparagine => Dolichyl diphosphate + (Glc)3 (GlcNAc)2 (Man)9 (Asn)1. Protein asparagine + G00008 <=> Dolichyl diphosphate + G00009 (R05976, EC 2.4.99.18). Catalysed by dolichyl-diphosphooligosaccharide---protein glycosyltransferase subunit 4: ost4 (137024144); dolichyl-diphosphooligosaccharide---protein glycosyltransferase: stt3a (137029520), stt3b (137032784), 137037622, 137037627; dolichyl-diphosphooligosaccharide---protein glycosyltransferase subunit 1 (ribophorin I): rpn1 (137021222); dolichyl-diphosphooligosaccharide---protein glycosyltransferase subunit 2 (ribophorin II): 137021685; dolichyl-diphosphooligosaccharide---protein glycosyltransferase subunit DAD1/OST2: dad1 (137003349), 137009426; dolichyl-diphosphooligosaccharide---protein glycosyltransferase subunit DDOST/WBP1: ddost (137009085); dolichyl-diphosphooligosaccharide---protein glycosyltransferase subunit MAGT1/TUSC3: magt1 (137020575), tusc3 (137032130); oligosaccharyltransferase complex subunit OSTC: ostc (137030005); transmembrane protein 258: tmem258 (137015187); dolichyl-diphosphooligosaccharide--protein glycosyltransferase subunit KCP2: krtcap2 (137027656).
* Dolichol => Dolichyl phosphate. CTP + Dolichol <=> CDP + Dolichyl phosphate (R01018, EC 2.7.1.108). Catalysed by dolichol kinase: dolk (137012873).
* GDP-mannose + Dolichyl phosphate => Dolichyl phosphate D-mannose. GDP-mannose + Dolichyl phosphate <=> GDP + Dolichyl phosphate D-mannose (R01009, EC 2.4.1.83). Catalysed by dolichol-phosphate mannosyltransferase: dpm1 (137008974); dolichol phosphate-mannose biosynthesis regulatory protein: dpm2 (137034526); dolichol-phosphate mannosyltransferase subunit 3: dpm3 (137002068).
* (GlcNAc)2 (Man)5 (Asn)1 => (GlcNAc)3 (Man)5 (Asn)1. UDP-N-acetyl-D-glucosamine + G00012 <=> UDP + G00013 (R05983, EC 2.4.1.101). Catalysed by alpha-1,3-mannosyl-glycoprotein beta-1,2-N-acetylglucosaminyltransferase: mgat1b (137001968), mgat1a (137004943).
* Dolichyl diphosphate => Dolichyl phosphate. Dolichyl diphosphate + H2O <=> Dolichyl phosphate + Orthophosphate (R01004, EC 3.6.1.43). Catalysed by dolichyldiphosphatase: dolpp1 (137012483).
* Polyprenol => Dolichol. Dolichol + NADP+ <=> Polyprenol + NADPH + H+ (R12299, EC 1.3.1.94). Catalysed by 3-oxo-5-alpha-steroid 4-dehydrogenase 3 / polyprenol reductase: srd5a3 (137018880).
* Polyprenol => ditrans,polycis-Polyprenal. Polyprenol + NAD+ <=> ditrans,polycis-Polyprenal + NADH + H+ (R13402, EC 1.1.1.441). Catalysed by polyprenol dehydrogenase [NAD(P)H]: dhrsx (137032345).
* ditrans,polycis-Polyprenal => Dolichal. Dolichal + NADP+ <=> ditrans,polycis-Polyprenal + NADPH + H+ (R13444, EC 1.3.1.94). Catalysed by 3-oxo-5-alpha-steroid 4-dehydrogenase 3 / polyprenol reductase: srd5a3.
* Dolichal => Dolichol. Dolichol + NADP+ <=> Dolichal + NADPH + H+ (R13403, EC 1.1.1.441). Catalysed by polyprenol dehydrogenase [NAD(P)H]: dhrsx.

Interactions and regulation (reference wiring, genes placed by orthology):
* Key: -> activation, -| inhibition, => induced expression, =| repressed expression, --- binding, -+- dissociation, ..> indirect effect, -/- lost interaction, ... state change.
* man1b1a/man1b1b is linked to man1a1/man1a2/137037550 [MAN1A_C] (relation type not given)
* man1a1/man1a2/137037550 [MAN1A_C] is linked to mgat1b/mgat1a (relation type not given)

Other genes on the map:
* st6gal2b (137011360): beta-galactoside alpha-2,6-sialyltransferase (sialyltransferase 2) [K00779; EC 2.4.3.1]
* st6gal2a (137036029): beta-galactoside alpha-2,6-sialyltransferase (sialyltransferase 2) [K00779; EC 2.4.3.1]

Modules complete in this genome:
* N-glycan precursor biosynthesis (M00055)
* N-glycosylation by oligosaccharyltransferase (M00072)
* N-glycan precursor trimming (M00073)
* N-glycan biosynthesis, complex type (M00075)
